DNA damage response > nucleotide excision repair (NER) > XPF-ERCC1 DNA repair endonuclease complex > endonuclease component XPF
Arabidopsis thaliana, MapMan bin assignment (MapMan store resource 532)

Identifier: 14.6.4.1
Parent bin: DNA damage response > nucleotide excision repair (NER) > XPF-ERCC1 DNA repair endonuclease complex

Genes assigned to this bin (1):
- UVH1 (Restriction endonuclease, type II-like superfamily protein)
